A KEGG organism pathway
Organism: Eriocheir sinensis (Chinese mitten crab) (Eukaryotes > Animals > other Arthropods > Crustaceans)
Genes are placed on KEGG's reference pathway by orthology. The organism may not use every step.

Reaction sequence 1 (genes listed for only part of it):
1. 4-Hydroxybenzoate + all-trans-Polyprenyl diphosphate => 4-Hydroxy-3-polyprenylbenzoate. all-trans-Polyprenyl diphosphate + 4-Hydroxybenzoate <=> 4-Hydroxy-3-polyprenylbenzoate + Diphosphate (R05000, EC 2.5.1.39). Catalysed by 4-hydroxybenzoate polyprenyltransferase: Coq2 (126983217).
2. 4-Hydroxy-3-polyprenylbenzoate => 3,4-Dihydroxy-5-polyprenylbenzoate. 4-Hydroxy-3-polyprenylbenzoate + 2 Reduced [2Fe-2S] ferredoxin + Oxygen + 2 H+ <=> 3,4-Dihydroxy-5-polyprenylbenzoate + 2 Oxidized [2Fe-2S] ferredoxin + H2O (R08770, EC 1.14.15.45). Catalysed by 4-hydroxy-3-polyprenylbenzoate 5-hydroxylase / 2-methoxy-6-polyprenylphenol 4-hydroxylase: Coq6 (127005105).
3. 3,4-Dihydroxy-5-polyprenylbenzoate => 3-Methoxy-4-hydroxy-5-polyprenylbenzoate. 3,4-Dihydroxy-5-polyprenylbenzoate + S-Adenosyl-L-methionine <=> 3-Methoxy-4-hydroxy-5-polyprenylbenzoate + S-Adenosyl-L-homocysteine (R08771, EC 2.1.1.114). Catalysed by polyprenyldihydroxybenzoate methyltransferase / 3-demethylubiquinol 3-O-methyltransferase: 126999723.
4. 3-Methoxy-4-hydroxy-5-polyprenylbenzoate => 2-Polyprenyl-6-methoxyphenol. 3-Methoxy-4-hydroxy-5-polyprenylbenzoate <=> 2-Polyprenyl-6-methoxyphenol + CO2 (R08772, EC 4.1.1.130). Catalysed by 4-hydroxy-3-methoxy-5-polyprenylbenzoate decarboxylase: Coq4 (126999240).
5. 2-Polyprenyl-6-methoxyphenol => 2-Methoxy-6-all-trans-polyprenyl-1,4-benzoquinol. 2-Polyprenyl-6-methoxyphenol + 2 Reduced [2Fe-2S] ferredoxin + Oxygen + 2 H+ <=> 2-Methoxy-6-all-trans-polyprenyl-1,4-benzoquinol + 2 Oxidized [2Fe-2S] ferredoxin + H2O (R13426, EC 1.14.15.46). Catalysed by 4-hydroxy-3-polyprenylbenzoate 5-hydroxylase / 2-methoxy-6-polyprenylphenol 4-hydroxylase: Coq6.
6. 2-Methoxy-6-all-trans-polyprenyl-1,4-benzoquinol => 5-Methoxy-2-methyl-3-(all-trans-polyprenyl)benzene-1,4-diol. S-Adenosyl-L-methionine + 2-Methoxy-6-all-trans-polyprenyl-1,4-benzoquinol <=> S-Adenosyl-L-homocysteine + 5-Methoxy-2-methyl-3-(all-trans-polyprenyl)benzene-1,4-diol (R09737, EC 2.1.1.201). Catalysed by 2-methoxy-6-polyprenyl-1,4-benzoquinol methylase: Coq5 (127004919).
7. 5-Methoxy-2-methyl-3-(all-trans-polyprenyl)benzene-1,4-diol <=> 2-Polyprenyl-3-methyl-6-methoxy-1,4-benzoquinone. Reaction R13456. No gene is listed for this step.
8. 2-Polyprenyl-3-methyl-6-methoxy-1,4-benzoquinone => 2-Polyprenyl-3-methyl-5-hydroxy-6-methoxy-1,4-benzoquinone. 2-Polyprenyl-3-methyl-6-methoxy-1,4-benzoquinone + NADH + Oxygen <=> 2-Polyprenyl-3-methyl-5-hydroxy-6-methoxy-1,4-benzoquinone + NAD+ + H2O (R13408, EC 1.14.13.253). Catalysed by 3-demethoxyubiquinone 3-hydroxylase (NADH): Coq7 (126995224).
9. 2-Polyprenyl-3-methyl-5-hydroxy-6-methoxy-1,4-benzoquinone <=> Ubiquinone. 2-Polyprenyl-3-methyl-5-hydroxy-6-methoxy-1,4-benzoquinone + S-Adenosyl-L-methionine <=> Ubiquinone + S-Adenosyl-L-homocysteine (R08781, EC 2.1.1.64). Catalysed by polyprenyldihydroxybenzoate methyltransferase / 3-demethylubiquinol 3-O-methyltransferase: 126999723.

Further reactions:
  5-Methoxy-2-methyl-3-(all-trans-polyprenyl)benzene-1,4-diol => 3-Demethylubiquinol. 5-Methoxy-2-methyl-3-(all-trans-polyprenyl)benzene-1,4-diol + Reduced acceptor + Oxygen <=> 3-Demethylubiquinol + Acceptor + H2O (R12067, EC 1.14.99.60). Catalysed by 3-demethoxyubiquinol 3-hydroxylase: Coq7.
  Phylloquinol => Vitamin K1 epoxide. Gla protein + Vitamin K1 epoxide + H2O <=> Gla protein precursor + Phylloquinol + CO2 + Oxygen (R05144, EC 4.1.1.90). Catalysed by vitamin K-dependent gamma-carboxylase: 126981087.
  Vitamin K1 epoxide => Phylloquinone. Phylloquinone + Oxidized dithiothreitol + H2O <=> Vitamin K1 epoxide + Dithiothreitol (R03511, EC 1.17.4.4). Catalysed by vitamin-K-epoxide reductase (warfarin-sensitive): Vkor (126987733).
  Links 2-Polyprenyl-3-methyl-6-methoxy-1,4-benzoquinone and 2-Polyprenyl-3-methyl-5-hydroxy-6-methoxy-1,4-benzoquinone. 2-Polyprenyl-3-methyl-6-methoxy-1,4-benzoquinone + Reduced acceptor + Oxygen <=> 2-Polyprenyl-3-methyl-5-hydroxy-6-methoxy-1,4-benzoquinone + Acceptor + H2O (R08775, EC 1.14.13.-). Catalysed by 3-demethoxyubiquinol 3-hydroxylase: Coq7.
  Menaquinol => 2,3-Epoxymenaquinone. 2,3-Epoxymenaquinone + Gla protein + H2O <=> Menaquinol + Gla protein precursor + CO2 + Oxygen (R09991, EC 4.1.1.90). Catalysed by vitamin K-dependent gamma-carboxylase: 126981087.
  2,3-Epoxymenaquinone => Menaquinone. 2,3-Epoxymenaquinone + Dithiothreitol <=> Menaquinone + Oxidized dithiothreitol + H2O (R09992, EC 1.17.4.4). Catalysed by vitamin-K-epoxide reductase (warfarin-sensitive): Vkor.
  L-Tyrosine => 3-(4-Hydroxyphenyl)pyruvate. L-Tyrosine + 2-Oxoglutarate <=> 3-(4-Hydroxyphenyl)pyruvate + L-Glutamate (R00734, EC 2.6.1.5). Catalysed by tyrosine aminotransferase: 126994668.
  3-(4-Hydroxyphenyl)pyruvate => Homogentisate. 3-(4-Hydroxyphenyl)pyruvate + Oxygen <=> Homogentisate + CO2 (R02521, EC 1.13.11.27). Catalysed by 4-hydroxyphenylpyruvate dioxygenase: 127009923.
  4-Coumarate => p-Coumaroyl-CoA. ATP + 4-Coumarate + CoA <=> AMP + Diphosphate + p-Coumaroyl-CoA (R01616, EC 6.2.1.12). Catalysed by 4-coumarate--CoA ligase: 126981907, 127006161.
  2-Hexaprenyl-3-methyl-5-hydroxy-6-methoxy-1,4-benzoquinone => Ubiquinone. 2-Hexaprenyl-3-methyl-5-hydroxy-6-methoxy-1,4-benzoquinone + S-Adenosyl-L-methionine <=> Ubiquinone-6 + S-Adenosyl-L-homocysteine (R02175, EC 2.1.1.64). Catalysed by polyprenyldihydroxybenzoate methyltransferase / 3-demethylubiquinol 3-O-methyltransferase: 126999723.
  S-Adenosyl-L-methionine + 3-Demethylubiquinone-9 <=> S-Adenosyl-L-homocysteine + Ubiquinone-9 (R07235, EC 2.1.1.64). Catalysed by polyprenyldihydroxybenzoate methyltransferase / 3-demethylubiquinol 3-O-methyltransferase: 126999723.
  2-Polyprenyl-6-methoxyphenol + Oxygen <=> 2-Polyprenyl-6-methoxy-1,4-benzoquinone + H2O (R08773, EC 1.14.13.-). Catalysed by 4-hydroxy-3-polyprenylbenzoate 5-hydroxylase / 2-methoxy-6-polyprenylphenol 4-hydroxylase: Coq6.
  2-Polyprenyl-6-methoxy-1,4-benzoquinone + S-Adenosyl-L-methionine <=> 2-Polyprenyl-3-methyl-6-methoxy-1,4-benzoquinone + S-Adenosyl-L-homocysteine (R08774). Catalysed by 2-methoxy-6-polyprenyl-1,4-benzoquinol methylase: Coq5.

The pathway described above: Ubiquinone and other terpenoid-quinone biosynthesis - Eriocheir sinensis (Chinese mitten crab)
KEGG pathway esn00130
Class: Metabolism > Metabolism of cofactors and vitamins

Modules complete in this genome:
  Ubiquinone biosynthesis, eukaryotes, 4-hydroxybenzoate + polyprenyl-PP => ubiquinone (M00128)
